One subsystem of 617123.56 (emmamglass/ProbioticsAndWomensHealth), a genome-scale metabolic model of Lachnoanaerobaculum umeaense: 11 reactions and 11 genes.
The model file names no subsystems; reactions are grouped by the subsystem or pathway that their identifiers have in BiGG, VMH, KEGG or MetaCyc, so a group may be only a fragment of its pathway.
Identifiers like lua:D4A81_06325 are KEGG genes, often of other species, which seem to stand in for this genome's matching genes.

- apo-ACP + CoA <-> Adenosine 3-5-bisphosphate + ACP in the cytosol. CoA:apo-[acyl-carrier-protein] pantetheinephosphotransferase (EC 2.7.8.-, 2.7.8.7), encoded by lua:D4A81_06325.
- Pantetheine + ATP <-> Phosphopantetheine + ADP + H+ in the cytosol. ATP:pantothenate 4'-phosphotransferase (EC 2.7.1.33, 2.7.1.34), encoded by lua:D4A81_08585.
- ATP + Phosphopantetheine -> PPi + Dephospho-CoA in the cytosol. Pantetheine-Phosphate Adenylyltransferase (EC 2.7.7.3), encoded by lua:D4A81_04250.
- ATP + Dephospho-CoA -> ADP + CoA + H+ in the cytosol. Dephospho-Coa Kinase (EC 2.7.1.24), encoded by rop:ROP_07070 or lua:D4A81_10470.
- PAN + ATP <-> 4-phosphopantothenate + ADP + H+ in the cytosol. ATP:pantothenate 4'-phosphotransferase (EC 2.7.1.33), encoded by lua:D4A81_08585.
- 4-phosphopantothenate + CTP + L-Cysteine -> PPi + CMP + 2 H+ + (R)-4'-Phosphopantothenoyl-L-cysteine in the cytosol. (R)-4'-Phosphopantothenate:L-Cysteine Ligase (EC 6.3.2.5), encoded by lua:D4A81_08580.
- N-Pantothenoylcysteine + ATP <-> (R)-4'-Phosphopantothenoyl-L-cysteine + ADP + H+ in the cytosol. ATP:pantothenate 4'-phosphotransferase (EC 2.7.1.33), encoded by lua:D4A81_08585.
- (R)-4'-Phosphopantothenoyl-L-cysteine + H+ -> CO2 + Phosphopantetheine in the cytosol. N-[(R)-4'-Phosphopantothenoyl]-L-cysteine carboxy-lyase (EC 4.1.1.36), encoded by lua:D4A81_08580.
- 2 Pyruvate + H+ -> ALCTT + CO2 in the cytosol. Acetolactate Synthase (EC 2.2.1.6), encoded by lua:D4A81_00840 or lua:D4A81_00445 or lua:D4A81_05770.
- NADPH + H+ + ALCTT <-> NADP + 2,3-Dihydroxy-isovalerate in the cytosol. 2,3-Dihydroxy-3-Methylbutanoate:Nadp+ Oxidoreductase (Isomerizing) (EC 1.1.1.86), encoded by lua:D4A81_05765.
- 2,3-Dihydroxy-isovalerate -> H2O + 3-Methyl-2-oxobutanoate in the cytosol. 2,3-Dihydroxy-3-methylbutanoate hydro-lyase (EC 4.2.1.9), encoded by lua:D4A81_00835.

Genes: lua:D4A81_06325, lua:D4A81_08585, lua:D4A81_00840, lua:D4A81_00445, lua:D4A81_05770, rop:ROP_07070, lua:D4A81_10470, lua:D4A81_00835, lua:D4A81_05765, lua:D4A81_04250, lua:D4A81_08580

Subsystem: Pantothenate and CoA biosynthesis